MapMan bin: Protein homeostasis > ubiquitin-proteasome system > membrane-associated protein degradation > CDC48-NPL4-UFD1 chaperone complex
Species: Medicago truncatula
Database: MapMan bin assignment (PLAZA 5.0)
Identifier: 19.2.4.1
Parent bin: Protein homeostasis > ubiquitin-proteasome system > membrane-associated protein degradation
Child terms with annotated genes: Protein homeostasis > ubiquitin-proteasome system > membrane-associated protein degradation > CDC48-NPL4-UFD1 chaperone complex > platform ATPase component CDC48 (9); Protein homeostasis > ubiquitin-proteasome system > membrane-associated protein degradation > CDC48-NPL4-UFD1 chaperone complex > component UFD1 (4); Protein homeostasis > ubiquitin-proteasome system > membrane-associated protein degradation > CDC48-NPL4-UFD1 chaperone complex > component NPL4 (1)

Protein homeostasis > ubiquitin-proteasome system > membrane-associated protein degradation > CDC48-NPL4-UFD1 chaperone complex > platform ATPase component CDC48 (9):
Medtr1g063380, Medtr2g007010, Medtr2g095210, Medtr2g095320, Medtr3g023890, Medtr3g023900, Medtr7g088850, Medtr7g088980, Medtr7g101870

Protein homeostasis > ubiquitin-proteasome system > membrane-associated protein degradation > CDC48-NPL4-UFD1 chaperone complex > component UFD1 (4):
- Medtr4g064260
- Medtr4g064300
- Medtr4g064330
- Medtr8g105250

Protein homeostasis > ubiquitin-proteasome system > membrane-associated protein degradation > CDC48-NPL4-UFD1 chaperone complex > component NPL4 (1):
- Medtr7g107480
